Organism: Streptomyces venezuelae. Proteins placed by automatic annotation (unreviewed entries).

Sub-pathway: L-leucine from 3-methyl-2-oxobutanoate
Step 1 of 4: 2-isopropylmalate synthase (EC 2.3.3.13). Genes: leuA (DEJ47_11840, A0A5P2B955)
  3-methyl-2-oxobutanoate + acetyl-CoA + H2O = (2S)-2-isopropylmalate + CoA + H(+) [RHEA:21524]
Step 2 of 4: 3-isopropylmalate dehydratase (EC 4.2.1.33). Genes: leuC (DEJ47_27520, A0A5P2BHV5), leuD (DEJ47_27525, A0A5P2BIY0)
  (2R,3S)-3-isopropylmalate = (2S)-2-isopropylmalate [RHEA:32287]
Step 3 of 4: 3-isopropylmalate dehydrogenase (EC 1.1.1.85). Genes: leuB (DEJ47_27320, A0A5P2BH00)
  (2R,3S)-3-isopropylmalate + NAD(+) = 4-methyl-2-oxopentanoate + CO2 + NADH [RHEA:32271]
Step 4 of 4: branched-chain-amino-acid transaminase (EC 2.6.1.42). Genes: DEJ47_27325 (A0A5P2BHR8)
  L-valine + 2-oxoglutarate = 3-methyl-2-oxobutanoate + L-glutamate [RHEA:24813]
  L-isoleucine + 2-oxoglutarate = (S)-3-methyl-2-oxopentanoate + L-glutamate [RHEA:24801]
  L-leucine + 2-oxoglutarate = 4-methyl-2-oxopentanoate + L-glutamate [RHEA:18321]

Pathway: L-leucine biosynthesis (amino-acid biosynthesis) in Streptomyces venezuelae.
